A KEGG organism pathway
Organism: Sphingobacterium thalpophilum (Prokaryotes > Bacteria > Bacteroidota > Sphingobacterium)
Derived from the reference map by orthology, which does not show that the pathway is active here.

Reaction sequence 1
1) UDP-glucose => UDP-glucuronate. UDP-glucose + H2O + 2 NAD+ <=> UDP-glucuronate + 2 NADH + 2 H+ (R00286, EC 1.1.1.22). Catalysed by UDPglucose 6-dehydrogenase: tuaD_1 (NCTC11429_01423), tuaD_3 (NCTC11429_01851).
2) UDP-glucuronate <=> UDP-D-galacturonate (R01385, EC 5.1.3.6). Catalysed by UDP-glucuronate 4-epimerase: galE_2 (NCTC11429_01421).

Further reactions
- beta-D-Glucuronoside => D-Glucuronate. H2O + beta-D-Glucuronoside <=> D-Glucuronate + Alcohol (R01478, EC 3.2.1.31). Catalysed by beta-glucuronidase: uidA_1 (NCTC11429_02785), uidA_3 (NCTC11429_03617).
- L-Gulonate <=> L-Gulono-1,4-lactone. L-Gulono-1,4-lactone + H2O <=> L-Gulonate (R02933, EC 3.1.1.17). Catalysed by gluconolactonase: gnl_1 (NCTC11429_03412), gnl_2 (NCTC11429_04279).
- L-Ribulose 5-phosphate <=> D-Xylulose 5-phosphate (R05850, EC 5.1.3.4). Catalysed by L-ribulose-5-phosphate 4-epimerase: ulaF (NCTC11429_02078).
- L-Galactose => L-Galactono-1,4-lactone. L-Galactose + NAD+ <=> L-Galactono-1,4-lactone + NADH + H+ (R07675, EC 1.1.1.122). Catalysed by D-threo-aldose 1-dehydrogenase: fdh (NCTC11429_00240), pld1 (NCTC11429_05257).
- D-Glucuronolactone <=> D-Glucarate. D-Glucuronolactone + NAD+ + 2 H2O <=> D-Glucarate + NADH + H+ (R02957, EC 1.2.1.3). Catalysed by aldehyde dehydrogenase (NAD+): NCTC11429_02841, NCTC11429_04298.
- 2,5-Dioxopentanoate <=> 2-Oxoglutarate. 2,5-Dioxopentanoate + NADP+ + H2O <=> 2-Oxoglutarate + NADPH + H+ (R00264, EC 1.2.1.26, 1.2.1.3). Catalysed by aldehyde dehydrogenase (NAD+): NCTC11429_02841, NCTC11429_04298; 2,5-dioxopentanoate dehydrogenase: aldH (NCTC11429_00326).

This pathway is Ascorbate and aldarate metabolism - Sphingobacterium thalpophilum.
KEGG pathway stha00053
Class: Metabolism > Carbohydrate metabolism

Modules complete in this genome
- UDP-GlcA/GalA biosynthesis, UDP-Glc => UDP-GlcA => UDP-GalA (M00999)
